EMBL GEMs Cucumibacter marinus DSM 18995: Glyoxylate Metabolism
Organism: Cucumibacter marinus DSM 18995
3 reactions and 3 genes.
The model file names no subsystems; reactions are grouped by the subsystem or pathway that their identifiers have in BiGG, VMH, KEGG or MetaCyc, so a group may be only a fragment of its pathway.

reaction | equation | compartment | EC | gene rule | PMID
Glycerate kinase | ATP + (R)-Glycerate → 3-Phospho-D-glycerate + ADP + H+ | cytosol | 2.7.1.31 | WP_035871830.1 | -
Glycolate dehydrogenase (NAD) | Glyoxylate + H+ + NADH → Glycolate + NAD+ | cytosol | 1.1.1.79 | WP_051332248.1 or WP_051332500.1 | -
Glycolate dehydrogenase (NADP) | Glyoxylate + H+ + NADPH → Glycolate + NADP+ | cytosol | 1.1.1.79 | WP_051332248.1 | -